mmsyn_V5_bmb_sw_exnh3_12 (SystemsBioinformatics/ecmtool): Reactions with no subsystem
Organism: synthetic bacterium JCVI-Syn3A
55 reactions and 41 genes.

- Glyceraldehyde 3-phosphate + H2O + NADP+ => 3-Phospho-D-glycerate + 2 H+ + NADPH in the cytosol. GAPDP, encoded by MMSYN1_0451.
- 3-Phospho-D-glyceroyl phosphate + DADP <=> 3-Phospho-D-glycerate + DATP in the cytosol. PGK2, encoded by MMSYN1_0606.
- 3-Phospho-D-glyceroyl phosphate + GDP <=> 3-Phospho-D-glycerate + GTP in the cytosol. PGK3, encoded by MMSYN1_0606.
- 3-Phospho-D-glyceroyl phosphate + DGDP <=> 3-Phospho-D-glycerate + DGTP in the cytosol. PGK4, encoded by MMSYN1_0606.
- 137 ATP + 38 DATP + 12 DCTP + 12 DGTP + 38 DTTP + 137 H2O => DNA + 137 ADP + 137 H+ + 137 Phosphate + 100 Diphosphate in the cytosol. DNAP, no gene assigned.
- 0.022954 1,2-diacylglycerol + 2.1e-05 Acyl carrier protein + 0.001776 DNA + 0.005039 RNA + 0.008658 L-Alanine + 0.002484 L-Arginine + 0.006266 L-Asparagine + 0.005442 L-Aspartate + 25.0033 ATP + 0.004658 Calcium + 0.039664 cholesterol + 0.055853 Chloride + 0.02097 cardiolipin + 0.000158 CoA + 0.001095 CTP + 0.000621 L-Cysteine + 1e-06 dUTPase + 5.7e-05 DATP + 3.8e-05 DCTP + 2.2e-05 DGTP + 6.8e-05 DTTP + 0.020433 fatty acid + 0.00021 FAD + 0.017299 Gal-DAG + 0.003283 L-Glutamine + 0.005754 L-Glutamate + 0.009022 Glycine + 0.00219 GTP + 25 H2O + 0.001213 L-Histidine + 0.008749 L-Isoleucine + 0.84016 Potassium + 0.008533 L-Leucine + 0.004288 lipogalactan + 0.009073 L-Lysine + 0.001765 L-Methionine + 0.00021 5,10-methenyltetrahydrofolate tri-L-glutamate + 0.007763 Magnesium + 0.057153 Sodium + 0.000105 NADP+ + 0.039359 phosphatidylglycerol + 0.002961 L-Phenylalanine + 0.003023 L-Proline + 0.012567 protein + 0.00021 pyridoxal phosphate + 0.006713 L-Serine + 0.006344 spermine + 0.006481 triacylglycerol + 0.00021 thiamin diphosphate + 0.006002 L-Threonine + 0.000415 L-Tryptophan + 0.002284 L-Tyrosine + 0.00219 UTP + 0.007066 L-Valine => 25 ADP + Biomass: total + 25 H+ + 24.9609 Phosphate in the cytosol. BIOMASS, no gene assigned.
- 2 H+ + 2 NADH + O2 => 2 H2O + 2 NAD+ in the cytosol. NADH oxidase (EC 1.6.3.1, 1.6.3.3), no gene assigned.
- ATP + Deoxyguanosine => ADP + DGMP + H+ in the cytosol. DGSNK, encoded by MMSYN1_0330 or MMSYN1_0382.
- ATP + Deoxycytidine => ADP + DCMP + H+ in the cytosol. DCYTK, encoded by MMSYN1_0330 or MMSYN1_0382.
- ATP + DTMP => ADP + DTDP in the cytosol. TMPK, encoded by MMSYN1_0045.
- DTDP + H+ + Phosphoenolpyruvate => DTTP + Pyruvate in the cytosol. PYK8, encoded by MMSYN1_0221.
- H+ + lipoyl-PdhC + Pyruvate => S-acetyldihydrolipoyl-PdhC + CO2 in the cytosol. PDH_E1, no gene assigned.
- S-acetyldihydrolipoyl-PdhC + CoA => Acetyl-CoA + dihydrolipoyl-PdhC in the cytosol. PDH_E2, encoded by MMSYN1_0227.
- dihydrolipoyl-PdhC + NAD+ => H+ + lipoyl-PdhC + NADH in the cytosol. PDH_E3, encoded by MMSYN1_0228.
- Acetaldehyde + CoA + lipoyl-PdhC => Acetyl-CoA + dihydrolipoyl-PdhC in the cytosol. PDH_acald, encoded by MMSYN1_0227.
- DUDP + H+ + Phosphoenolpyruvate => DUTP + Pyruvate in the cytosol. PYK9, encoded by MMSYN1_0221.
- CTP + H2O => CMP + H+ + Diphosphate in the cytosol. CTPDP, no gene assigned.
- ATP + fatty acid => ADP + acyl phosphate in the cytosol. FAKr, encoded by MMSYN1_0420 and MMSYN1_0616 and MMSYN1_0617.
- Acyl carrier protein + acyl phosphate => ACP-R + Phosphate in the cytosol. ACPPAT, encoded by MMSYN1_0419.
- acyl phosphate + Glycerol 3-phosphate => 1-acyl-glycerol 3-phosphate + Phosphate in the cytosol. APG3PAT, encoded by MMSYN1_0117.
- CTP + H+ + phosphatidic acid => CDP-diacylglycerol + Diphosphate in the cytosol. DASYN, encoded by MMSYN1_0304.
- CDP-diacylglycerol + Glycerol 3-phosphate => CMP + H+ + phosphatidylglycerol 3-phosphate in the cytosol. PGSA, encoded by MMSYN1_0875.
- H2O + phosphatidylglycerol 3-phosphate => phosphatidylglycerol + Phosphate in the cytosol. PGPP, encoded by MMSYN1_0214.
- 2 phosphatidylglycerol => cardiolipin + Glycerol in the cytosol. CLPNS, encoded by MMSYN1_0147.
- H2O + phosphatidic acid => 1,2-diacylglycerol + Phosphate in the cytosol. PAPA, no gene assigned.
- 1,2-diacylglycerol + UDP-galactofuranose => Gal-DAG + H+ + UDP in the cytosol. DAGGALT, encoded by MMSYN1_0114 or MMSYN1_0697.
- 1,2-diacylglycerol + UDP-galactan => H+ + lipogalactan + UDP in the cytosol. DAGPST, encoded by MMSYN1_0114.
- 88 UDP-galactofuranose => 87 H+ + 87 UDP + UDP-galactan in the cytosol. PSSYN, encoded by MMSYN1_0113.
- 3 H2O + Tetra-L-proline => 4 L-Proline in the cytosol. PRO4P, encoded by MMSYN1_0133 or MMSYN1_0305 or MMSYN1_0444 or MMSYN1_0479.
- 3 H2O + Tetra-L-phenylalanine => 4 L-Phenylalanine in the cytosol. PHE4P, encoded by MMSYN1_0133 or MMSYN1_0305 or MMSYN1_0444 or MMSYN1_0479.
- 3 H2O + Tetra-L-threonine => 4 L-Threonine in the cytosol. THR4P, encoded by MMSYN1_0133 or MMSYN1_0305 or MMSYN1_0444 or MMSYN1_0479.
- 3 H2O + Tetra-L-tryptophan => 4 L-Tryptophan in the cytosol. TRP4P, encoded by MMSYN1_0133 or MMSYN1_0305 or MMSYN1_0444 or MMSYN1_0479.
- 3 H2O + Tetra-L-tyrosine => 4 L-Tyrosine in the cytosol. TYR4P, encoded by MMSYN1_0133 or MMSYN1_0305 or MMSYN1_0444 or MMSYN1_0479.
- 3 H2O + Tetra-L-valine => 4 L-Valine in the cytosol. VAL4P, encoded by MMSYN1_0133 or MMSYN1_0305 or MMSYN1_0444 or MMSYN1_0479.
- 3 H2O + Tetra-L-serine => 4 L-Serine in the cytosol. SER4P, encoded by MMSYN1_0133 or MMSYN1_0305 or MMSYN1_0444 or MMSYN1_0479.
- L-Serine + tetrahydrofolate tri-L-glutamate => Glycine + H2O + 5,10-methylenetetrahydrofolate tri-L-glutamate in the cytosol. GHMT, encoded by MMSYN1_0799.
- 3 H2O + Tetra-L-methionine => 4 L-Methionine in the cytosol. MET4P, encoded by MMSYN1_0133 or MMSYN1_0305 or MMSYN1_0444 or MMSYN1_0479.
- H+ + Nicotinate + 5-Phospho-alpha-D-ribose 1-diphosphate => Nicotinate D-ribonucleotide + Diphosphate in the cytosol. NCTPPRT, encoded by MMSYN1_0614.
- ATP + Deamino-NAD+ + NH3 => AMP + NAD+ + Diphosphate in the cytosol. NADS, encoded by MMSYN1_0378.
- ATP + NADH => ADP + H+ + NADPH in the cytosol. NADHK, encoded by MMSYN1_0259.
- H2O + 5,10-methenyltetrahydrofolate tri-L-glutamate => 10-formyltetrahydrofolate tri-L-glutamate + H+ in the cytosol. MTHFC, encoded by MMSYN1_0684.
- 68 ATP + 20 CTP + 25 GTP + 41 H2O + 28 UTP => RNA + 41 ADP + 41 H+ + 41 Phosphate + 100 Diphosphate in the cytosol. RNAP, no gene assigned.
- RNA + 100 H2O => 27 AMP + 20 CMP + 25 GMP + 100 H+ + 28 UMP in the cytosol. RNA_degrad, no gene assigned.
- ATP [cytosol] + H2O [cytosol] + Potassium [extracellular space] + Sodium [cytosol] => ADP [cytosol] + H+ [cytosol] + Potassium [cytosol] + Sodium [extracellular space] + Phosphate [cytosol]. Kt6, encoded by MMSYN1_0685 and MMSYN1_0686.
- DCDP + H+ + Phosphoenolpyruvate => DCTP + Pyruvate in the cytosol. PYK7, encoded by MMSYN1_0221.
- DCTP + H2O => DCMP + H+ + Diphosphate in the cytosol. DCTPDP, no gene assigned.
- DCTP + H2O => DCDP + H+ + Phosphate in the cytosol. DCTPMP, no gene assigned.
- DCDP + H2O => DCMP + H+ + Phosphate in the cytosol. DCDPMP, no gene assigned.
- ATP + DUMP + L-Glutamine + H2O => ADP + DCMP + L-Glutamate + 2 H+ + Phosphate in the cytosol. CTPSDUMP, encoded by MMSYN1_0129.
- 5-Formyltetrahydrofolate + 2 ATP + 2 L-Glutamate => 5-formyltetrahydrofolate tri-L-glutamate + 2 ADP + 2 H+ + 2 Phosphate in the cytosol. 5FTHFPGS, encoded by MMSYN1_0823.
- L-Asparagine + ATP + L-glutamyl-tRNA(Gln) + H2O => ADP + L-Aspartate + L-Glutaminyl-tRNA(Gln) + H+ + Phosphate in the cytosol. GLNTRAT2, encoded by MMSYN1_0687 and MMSYN1_0688 and MMSYN1_0689.
- 23 L-Alanyl-tRNA(Ala) + 12 L-Arginyl-tRNA(Arg) + 27 L-Asparaginyl-tRNA(Asn) + 23 L-Aspartyl-tRNA(Asp) + 896 ATP + 2 L-Cysteinyl-tRNA(Cys) + N-formylmethionyl-tRNA(Met) + 15 L-Glutaminyl-tRNA(Gln) + 27 L-Glutamyl-tRNA(Glu) + 21 Glycyl-tRNA(Gly) + 899 H2O + 5 L-Histidyl-tRNA(His) + 36 L-Isoleucyl-tRNA(Ile) + 36 L-Leucyl-tRNA(Leu) + 39 L-lysyl-tRNA(Lys) + 7 L-methionyl-tRNA(Met) + 16 L-Phenylalanyl-tRNA(Phe) + 11 L-Prolyl-tRNA(Pro) + 23 L-Seryl-tRNA(Ser) + 22 L-Threonyl-tRNA(Thr) + 3 L-Tryptophanyl-tRNA(Trp) + 13 L-Tyrosyl-tRNA(Tyr) + 24 L-Valyl-tRNA(Val) => 896 ADP + Formate + 1282 H+ + L-Methionine + 896 Phosphate + protein + 23 TRNA(Ala) + 12 TRNA(Arg) + 27 TRNA(Asn) + 23 TRNA(Asp) + 2 TRNA(Cys) + 15 TRNA(Gln) + 27 tRNA(Glu) + 21 TRNA(Gly) + 5 TRNA(His) + 36 TRNA(Ile) + 36 TRNA(Leu) + 39 TRNA(Lys) + 8 TRNA(Met) + 16 TRNA(Phe) + 11 TRNA(Pro) + 23 TRNA(Ser) + 22 TRNA(Thr) + 3 TRNA(Trp) + 13 TRNA(Tyr) + 24 TRNA(Val) in the cytosol. Protein_transl, encoded by MMSYN1_0201 and MMSYN1_0650.
- 225 ATP + 609 H2O + protein => 225 ADP + 23 L-Alanine + 12 L-Arginine + 27 L-Asparagine + 23 L-Aspartate + 2 L-Cysteine + 15 L-Glutamine + 27 L-Glutamate + 21 Glycine + 225 H+ + 5 L-Histidine + 36 L-Isoleucine + 36 L-Leucine + 39 L-Lysine + 7 L-Methionine + 16 L-Phenylalanine + 225 Phosphate + 11 L-Proline + 23 L-Serine + 22 L-Threonine + 3 L-Tryptophan + 13 L-Tyrosine + 24 L-Valine in the cytosol. Protein_degrad, encoded by MMSYN1_0394.
- 2 L-Alanyl-tRNA(Ala) + 3 L-Arginyl-tRNA(Arg) + 3 L-Asparaginyl-tRNA(Asn) + 8 L-Aspartyl-tRNA(Asp) + 169 ATP + N-formylmethionyl-tRNA(Met) + 3 L-Glutaminyl-tRNA(Gln) + 6 L-Glutamyl-tRNA(Glu) + 3 Glycyl-tRNA(Gly) + 172 H2O + 7 L-Isoleucyl-tRNA(Ile) + 13 L-Leucyl-tRNA(Leu) + 7 L-lysyl-tRNA(Lys) + 2 L-methionyl-tRNA(Met) + L-Phenylalanyl-tRNA(Phe) + 6 L-Seryl-tRNA(Ser) + 3 L-Threonyl-tRNA(Thr) + L-Tyrosyl-tRNA(Tyr) + 4 L-Valyl-tRNA(Val) => 169 ADP + apoprotein (acyl carrier protein) + Formate + 242 H+ + L-Methionine + 169 Phosphate + 2 TRNA(Ala) + 3 TRNA(Arg) + 3 TRNA(Asn) + 8 TRNA(Asp) + 3 TRNA(Gln) + 6 tRNA(Glu) + 3 TRNA(Gly) + 7 TRNA(Ile) + 13 TRNA(Leu) + 7 TRNA(Lys) + 3 TRNA(Met) + TRNA(Phe) + 6 TRNA(Ser) + 3 TRNA(Thr) + TRNA(Tyr) + 4 TRNA(Val) in the cytosol. ACP_transl, encoded by MMSYN1_0201 and MMSYN1_0621 and MMSYN1_0650.
- 4 L-Alanyl-tRNA(Ala) + 2 L-Arginyl-tRNA(Arg) + 28 L-Asparaginyl-tRNA(Asn) + 9 L-Aspartyl-tRNA(Asp) + 387 ATP + 2 L-Cysteinyl-tRNA(Cys) + N-formylmethionyl-tRNA(Met) + 9 L-Glutaminyl-tRNA(Gln) + 13 L-Glutamyl-tRNA(Glu) + 3 Glycyl-tRNA(Gly) + 389 H2O + L-Histidyl-tRNA(His) + 22 L-Isoleucyl-tRNA(Ile) + 16 L-Leucyl-tRNA(Leu) + 15 L-lysyl-tRNA(Lys) + 12 L-Phenylalanyl-tRNA(Phe) + L-Prolyl-tRNA(Pro) + 9 L-Seryl-tRNA(Ser) + 5 L-Threonyl-tRNA(Thr) + 3 L-Tryptophanyl-tRNA(Trp) + 10 L-Tyrosyl-tRNA(Tyr) + 2 L-Valyl-tRNA(Val) => 387 ADP + dUTPase + Formate + 554 H+ + 387 Phosphate + 4 TRNA(Ala) + 2 TRNA(Arg) + 28 TRNA(Asn) + 9 TRNA(Asp) + 2 TRNA(Cys) + 9 TRNA(Gln) + 13 tRNA(Glu) + 3 TRNA(Gly) + TRNA(His) + 22 TRNA(Ile) + 16 TRNA(Leu) + 15 TRNA(Lys) + TRNA(Met) + 12 TRNA(Phe) + TRNA(Pro) + 9 TRNA(Ser) + 5 TRNA(Thr) + 3 TRNA(Trp) + 10 TRNA(Tyr) + 2 TRNA(Val) in the cytosol. dUTPase_transl, encoded by MMSYN1_0201 and MMSYN1_0447.